Glycine, serine and threonine metabolism - Physcomitrium patens (spreading earthmoss)
KEGG pathway ppp00260
Organism: Physcomitrium patens (spreading earthmoss) (Eukaryotes > Plants > other Land plants > Mosses)
Projected from a reference pathway through KEGG orthologs, so not all of it need apply to this organism.
Class: Metabolism > Amino acid metabolism

Threonine biosynthesis, aspartate => homoserine => threonine (module M00018, complete in this genome):
1. L-Aspartate => 4-Phospho-L-aspartate. ATP + L-Aspartate <=> ADP + 4-Phospho-L-aspartate (R00480, EC 2.7.2.4). Catalysed by aspartate kinase: 112274716, 112274148; bifunctional aspartokinase / homoserine dehydrogenase 1: 112277534, 112293631.
2. 4-Phospho-L-aspartate => L-Aspartate 4-semialdehyde. L-Aspartate 4-semialdehyde + Orthophosphate + NADP+ <=> 4-Phospho-L-aspartate + NADPH + H+ (R02291, EC 1.2.1.11). Catalysed by aspartate-semialdehyde dehydrogenase: 112282327.
3. L-Aspartate 4-semialdehyde <=> L-Homoserine. L-Homoserine + NAD+ <=> L-Aspartate 4-semialdehyde + NADH + H+ (R01773, EC 1.1.1.3). Catalysed by homoserine dehydrogenase: 112277098; bifunctional aspartokinase / homoserine dehydrogenase 1: 112277534, 112293631. Alternatively: L-Homoserine + NADP+ <=> L-Aspartate 4-semialdehyde + NADPH + H+ (R01775, EC 1.1.1.3). Catalysed by homoserine dehydrogenase: 112277098; bifunctional aspartokinase / homoserine dehydrogenase 1: 112277534, 112293631.
4. L-Homoserine => O-Phospho-L-homoserine. ATP + L-Homoserine <=> ADP + O-Phospho-L-homoserine (R01771, EC 2.7.1.39). Catalysed by homoserine kinase: 112282057.
5. O-Phospho-L-homoserine => L-Threonine. O-Phospho-L-homoserine + H2O <=> L-Threonine + Orthophosphate (R01466, EC 4.2.3.1). Catalysed by threonine synthase: 112273623, 112276132, 112276588, 112285741.

Serine biosynthesis, glycerate-3P => serine (module M00020, complete in this genome):
1. 3-Phospho-D-glycerate <=> 3-Phosphonooxypyruvate. 3-Phospho-D-glycerate + NAD+ <=> 3-Phosphonooxypyruvate + NADH + H+ (R01513, EC 1.1.1.95). Catalysed by D-3-phosphoglycerate dehydrogenase / 2-oxoglutarate reductase: 112283302, 112285164, 112284905, 112288750.
2. 3-Phosphonooxypyruvate <=> O-Phospho-L-serine. O-Phospho-L-serine + 2-Oxoglutarate <=> 3-Phosphonooxypyruvate + L-Glutamate (R04173, EC 2.6.1.52). Catalysed by phosphoserine aminotransferase: 112286763.
3. O-Phospho-L-serine => L-Serine. O-Phospho-L-serine + H2O <=> L-Serine + Orthophosphate (R00582, EC 3.1.3.3). Catalysed by phosphoserine phosphatase: 112285293.

Betaine biosynthesis, choline => betaine (module M00555, complete in this genome):
1. Choline => Betaine aldehyde. Choline + Oxygen + 2 Reduced ferredoxin + 2 H+ <=> Betaine aldehyde + 2 H2O + 2 Oxidized ferredoxin (R07409, EC 1.14.15.7). Catalysed by choline monooxygenase: 112290899.
2. Betaine aldehyde => Betaine. Betaine aldehyde + NAD+ + H2O <=> Betaine + NADH + 2 H+ (R02565, EC 1.2.1.8). Catalysed by betaine-aldehyde dehydrogenase: 112282775; aldehyde dehydrogenase family 7 member A1: 112278756. Alternatively: Betaine aldehyde + NADP+ + H2O <=> Betaine + NADPH + 2 H+ (R02566, EC 1.2.1.8). Catalysed by betaine-aldehyde dehydrogenase: 112282775; aldehyde dehydrogenase family 7 member A1: 112278756.

Glycine cleavage system (module M00621, complete in this genome):
1. Glycine + Lipoylprotein <=> [Protein]-S8-aminomethyldihydrolipoyllysine + CO2 (R03425, EC 1.4.4.2). Catalysed by glycine cleavage system P protein (glycine dehydrogenase): 112278523, 112293875, 112293888.
2. [Protein]-S8-aminomethyldihydrolipoyllysine + Tetrahydrofolate <=> Dihydrolipoylprotein + 5,10-Methylenetetrahydrofolate + Ammonia (R04125, EC 2.1.2.10). Catalysed by glycine cleavage system T protein (aminomethyltransferase): 112281392, 112289169.
3. Dihydrolipoylprotein => Lipoylprotein. Dihydrolipoylprotein + NAD+ <=> Lipoylprotein + NADH + H+ (R03815, EC 1.8.1.4). Catalysed by dihydrolipoyl dehydrogenase: 112279495, 112285656, 112290022, 112294508.
4. From the substrate of step 2: Glycine + Tetrahydrofolate => Ammonia + 5,10-Methylenetetrahydrofolate. Glycine + Tetrahydrofolate + NAD+ <=> 5,10-Methylenetetrahydrofolate + Ammonia + CO2 + NADH + H+ (R01221, EC 1.4.1.27). Catalysed by glycine cleavage system P protein (glycine dehydrogenase): 112278523, 112293875, 112293888; dihydrolipoyl dehydrogenase: 112279495, 112285656, 112290022, 112294508; glycine cleavage system T protein (aminomethyltransferase): 112281392, 112289169; glycine cleavage system H protein: 112272785, 112285444.

Betaine degradation, bacteria, betaine => pyruvate (module M00975, partly present):
1. Betaine => N,N-Dimethylglycine. Reaction R13016. No gene is listed for this step.
2. N,N-Dimethylglycine => Sarcosine. Reaction R01564 or R01565 or R13028. No gene is listed for this step.
3. Sarcosine => Glycine. Sarcosine + H2O + Oxygen <=> Glycine + Formaldehyde + Hydrogen peroxide (R00610, EC 1.5.3.1). Catalysed by sarcosine oxidase / L-pipecolate oxidase: 112287110.
4. Glycine <=> L-Serine. 5,10-Methylenetetrahydrofolate + Glycine + H2O <=> Tetrahydrofolate + L-Serine (R00945, EC 2.1.2.1). Catalysed by glycine hydroxymethyltransferase: 112281737, 112281699, 112289599, 112290356, 112290357, 112290921, 112292574.
5. L-Serine => Pyruvate. L-Serine <=> Pyruvate + Ammonia (R00220, EC 4.3.1.19). Catalysed by threonine dehydratase: 112286577.

Further reactions:
* L-Threonine <=> Glycine. L-Threonine <=> Glycine + Acetaldehyde (R00751, EC 4.1.2.48). Catalysed by threonine aldolase: 112281415.
* Aminoacetone => Methylglyoxal. Aminoacetone + H2O + Oxygen <=> Methylglyoxal + Ammonia + Hydrogen peroxide (R02529, EC 1.4.3.21). Catalysed by primary-amine oxidase: 112272914, 112273637, 112276771, 112291389, 112293985.
* Glycine <=> Glyoxylate. Glycine + 2-Oxoglutarate <=> Glyoxylate + L-Glutamate (R00372, EC 2.6.1.4, 2.6.1.44). Catalysed by alanine-glyoxylate transaminase / (R)-3-amino-2-methylpropionate-pyruvate transaminase: 112287430; alanine-glyoxylate transaminase / serine-glyoxylate transaminase / serine-pyruvate transaminase: 112274328, 112290862, 112295317; glutamate--glyoxylate aminotransferase: 112277304, 112282312, 112293257.
* Glycine <=> L-Allothreonine. L-Allothreonine <=> Glycine + Acetaldehyde (R06171, EC 4.1.2.48). Catalysed by threonine aldolase: 112281415.
* L-Threonine => 2-Oxobutanoate. L-Threonine <=> 2-Oxobutanoate + Ammonia (R00996, EC 4.3.1.19). Catalysed by threonine dehydratase: 112286577.
* L-Serine <=> Hydroxypyruvate. L-Serine + Pyruvate <=> Hydroxypyruvate + L-Alanine (R00585, EC 2.6.1.51). Catalysed by alanine-glyoxylate transaminase / serine-glyoxylate transaminase / serine-pyruvate transaminase: 112274328, 112290862, 112295317.
* L-Serine <=> Glycine. L-Serine + Glyoxylate <=> Hydroxypyruvate + Glycine (R00588, EC 2.6.1.45). Catalysed by alanine-glyoxylate transaminase / serine-glyoxylate transaminase / serine-pyruvate transaminase: 112274328, 112290862, 112295317.
* L-Serine => L-Tryptophan. L-Serine + Indoleglycerol phosphate <=> L-Tryptophan + D-Glyceraldehyde 3-phosphate + H2O (R02722, EC 4.2.1.20). Catalysed by tryptophan synthase alpha chain: 112281833; tryptophan synthase beta chain: 112275158, 112273855, 112295038; tryptophan synthase beta chain: 112290962.
* D-Glycerate <=> Hydroxypyruvate. D-Glycerate + NAD+ <=> Hydroxypyruvate + NADH + H+ (R01388, EC 1.1.1.29). Catalysed by glycerate dehydrogenase: 112272755, 112294925.
* D-Glycerate => 3-Phospho-D-glycerate. ATP + D-Glycerate <=> ADP + 3-Phospho-D-glycerate (R01514, EC 2.7.1.31). Catalysed by D-glycerate 3-kinase: 112295507.
* 2-Phospho-D-glycerate <=> 3-Phospho-D-glycerate (R01518, EC 5.4.2.11, 5.4.2.12). Catalysed by 2,3-bisphosphoglycerate-dependent phosphoglycerate mutase: 112273337, 112282041, 112293085, 112292564; 2,3-bisphosphoglycerate-independent phosphoglycerate mutase: 112277448, 112279711, 112287967, 112294175; 2,3-bisphosphoglycerate-dependent phosphoglycerate mutase: 112276858, 112285394.

Modules complete in this genome:
* Serine biosynthesis, glycerate-3P => serine (M00020)
* Threonine biosynthesis, aspartate => homoserine => threonine (M00018)
* Betaine biosynthesis, choline => betaine (M00555)
* Glycine cleavage system (M00621)
